Thiamine metabolism in Lelliottia amnigena
Subsystem of Lelliottia_amnigena_S18_bc18_testmultiplegenomes (TheMEMOLab/SalmonMicrobialGenomeAtlas_SMGA), a genome-scale metabolic model of Lelliottia amnigena. It holds 9 reactions and 10 genes.
The model file names no subsystems; reactions are grouped by the subsystem or pathway that their identifiers have in BiGG, VMH, KEGG or MetaCyc, so a group may be only a fragment of its pathway.

1. ATP thiamine phosphotransferase (R_rxn01538), EC 2.7.1.89
   ATP + Thiamin => H+ + ADP + Thiamin monophosphate  (cytosol)
   Genes: Lelliottia_amnigena_S18_bc18__testmultiplegenomes.RAST.CDS.4640 or Lelliottia_amnigena_S18_bc18__testmultiplegenomes.RAST.CDS.4639

2. ATP thiamin phosphate phosphotransferase (R_rxn00438), EC 2.7.4.16
   ATP + H+ + Thiamin monophosphate => ADP + Thiamine diphosphate  (cytosol)
   Genes: Lelliottia_amnigena_S18_bc18__testmultiplegenomes.RAST.CDS.3831

3. ATP 4 amino 5 hydroxymethyl 2 methylpyrimidine 5 phosphotransferase (R_rxn02484), EC 2.7.1.49
   ATP + 4-Amino-5-hydroxymethyl-2-methylpyrimidine => H+ + ADP + 4-Amino-2-methyl-5-phosphomethylpyrimidine  (cytosol)
   Genes: Lelliottia_amnigena_S18_bc18__testmultiplegenomes.RAST.CDS.1110

4. ATP 4 amino 2 methyl 5 phosphomethylpyrimidine phosphotransferase (R_rxn03108), EC 2.7.4.7
   ATP + H+ + 4-Amino-2-methyl-5-phosphomethylpyrimidine => ADP + 2-Methyl-4-amino-5-hydroxymethylpyrimidine diphosphate  (cytosol)
   Genes: Lelliottia_amnigena_S18_bc18__testmultiplegenomes.RAST.CDS.1110

5. 2 methyl 4 amino 5 hydroxymethylpyrimidine diphosphate 4 methyl 5 2 phosphoethyl thiazole 2 methyl 4 aminopyridine 5 methenyltransferase (R_rxn02305), EC 2.5.1.3
   4-Methyl-5-(2-phosphoethyl)-thiazole + 2-Methyl-4-amino-5-hydroxymethylpyrimidine diphosphate => Diphosphate + Thiamin monophosphate  (cytosol)
   Genes: Lelliottia_amnigena_S18_bc18__testmultiplegenomes.RAST.CDS.3093

6. thiamine phosphate diphosphorylase (R_rxn23042), EC 2.5.1.3
   2 H+ + 2-Methyl-4-amino-5-hydroxymethylpyrimidine diphosphate + 2-(2-Carboxy-4-methylthiazol-5-yl)ethyl phosphate => Diphosphate + CO2 + Thiamin monophosphate  (cytosol)
   Genes: Lelliottia_amnigena_S18_bc18__testmultiplegenomes.RAST.CDS.3093

7. thiC gene name (R_rxn20643), EC 4.1.99.17
   S-Adenosyl-L-methionine + 5-amino-1-(5-phospho-D-ribosyl)imidazole <=> H+ + L-Methionine + Formate + 4-Amino-2-methyl-5-phosphomethylpyrimidine + 5'-Deoxyadenosine + Carbon monoxide  (cytosol)
   Genes: Lelliottia_amnigena_S18_bc18__testmultiplegenomes.RAST.CDS.3094 or Lelliottia_amnigena_S18_bc18__testmultiplegenomes.RAST.CDS.3096 or Lelliottia_amnigena_S18_bc18__testmultiplegenomes.RAST.CDS.3095

8. ATP 4 methyl 5 2 hydroxyethyl thiazole 2 phosphotransferase (R_rxn03075), EC 2.7.1.50
   ATP + 4-Methyl-5-(2-hydroxyethyl)-thiazole => H+ + ADP + 4-Methyl-5-(2-phosphoethyl)-thiazole  (cytosol)
   Genes: Lelliottia_amnigena_S18_bc18__testmultiplegenomes.RAST.CDS.1111

9. 1 Deoxy D xylulose 5 phosphate pyruvate lyase carboxylating (R_rxn03909), EC 2.2.1.7
   H+ + Pyruvate + Glyceraldehyde 3-phosphate => CO2 + 1-deoxy-D-xylulose 5-phosphate  (cytosol)
   Genes: Lelliottia_amnigena_S18_bc18__testmultiplegenomes.RAST.CDS.3833

Genes: Lelliottia_amnigena_S18_bc18__testmultiplegenomes.RAST.CDS.3831, Lelliottia_amnigena_S18_bc18__testmultiplegenomes.RAST.CDS.4640, Lelliottia_amnigena_S18_bc18__testmultiplegenomes.RAST.CDS.4639, Lelliottia_amnigena_S18_bc18__testmultiplegenomes.RAST.CDS.3093, Lelliottia_amnigena_S18_bc18__testmultiplegenomes.RAST.CDS.1110, Lelliottia_amnigena_S18_bc18__testmultiplegenomes.RAST.CDS.1111, Lelliottia_amnigena_S18_bc18__testmultiplegenomes.RAST.CDS.3833, Lelliottia_amnigena_S18_bc18__testmultiplegenomes.RAST.CDS.3094, Lelliottia_amnigena_S18_bc18__testmultiplegenomes.RAST.CDS.3096, Lelliottia_amnigena_S18_bc18__testmultiplegenomes.RAST.CDS.3095